One subsystem of AGORA2 Citrobacter freundii ERR2221339, a genome-scale metabolic model of Citrobacter freundii ERR2221339, version 2.01: 21 reactions and 20 genes.

1. homoserine O-succinyltransferase, EC 2.3.1.46
   L-homoserine + Succinyl-CoA => Coenzyme A + O-Succinyl-L-homoserine  (cytosol)
   Genes: ERR2221339.contigs.RAST.CDS.391

2. O-succinylhomoserine lyase reversible, EC 4.2.99.9
   L-cysteine + O-Succinyl-L-homoserine <=> L-cystathionine + proton + Succinate  (cytosol)
   Genes: ERR2221339.contigs.RAST.CDS.367

3. cystathionine b-lyase, EC 4.4.1.8
   L-cystathionine + Water => L-homocysteine + Ammonium + Pyruvate  (cytosol)
   Genes: ERR2221339.contigs.RAST.CDS.4002 or ERR2221339.contigs.RAST.CDS.2066

4. homocysteine S-methyltransferase, EC 2.1.1.10
   S-Adenosyl-L-methionine + L-homocysteine => S-Adenosyl-L-homocysteine + proton + L-methionine  (cytosol)
   Genes: ERR2221339.contigs.RAST.CDS.2842

5. Methyltransferase, EC 2.1.1.-
   5 Methyltetrahydropteroyltri L glutamate + S-Adenosyl-L-homocysteine + proton <=> S-Adenosyl-L-methionine + Tetrahydropteroyltri L glutamate  (cytosol)
   Genes: ERR2221339.contigs.RAST.CDS.122

6. S-adenosylhomocysteine nucleosidase reversible, EC 3.2.2.9
   S-Adenosyl-L-homocysteine + Water <=> Adenine + S-Ribosyl-L-homocysteine  (cytosol)
   Genes: ERR2221339.contigs.RAST.CDS.4224 and ERR2221339.contigs.RAST.CDS.4224

7. S-ribosylhomocysteine cleavage enzyme, EC 4.4.1.21
   S-Ribosyl-L-homocysteine => 4,5-dihydroxy-2,3-pentanedione + L-homocysteine  (cytosol)
   Genes: ERR2221339.contigs.RAST.CDS.2383

8. Homocysteine Methyltransferase, EC 2.1.1.10
   L-homocysteine + S-Methyl-L-methionine => proton + 2 L-methionine  (cytosol)
   Genes: ERR2221339.contigs.RAST.CDS.2842

9. Methionine Adenosyltransferase, EC 2.5.1.6
   ATP + Water + L-methionine => S-Adenosyl-L-methionine + hydrogenphosphate + Diphosphate  (cytosol)
   Genes: ERR2221339.contigs.RAST.CDS.2617

10. L-methionine-S-oxide reductase, reversible, EC 1.8.4.13, 1.8.4.14
   L-Methionine Sulfoxide + Reduced thioredoxin <=> Water + L-methionine + Oxidized thioredoxin  (cytosol)
   Genes: ERR2221339.contigs.RAST.CDS.610

11. 5-MethyltetrahydrofolateL-homocysteine S-methyltransferase, EC 2.1.1.13
   5-Methyltetrahydrofolate + L-homocysteine <=> proton + L-methionine + 5,6,7,8-Tetrahydrofolate  (cytosol)
   Genes: ERR2221339.contigs.RAST.CDS.396

12. cysteine synthase (Thiosulfate), EC 2.5.1.47
   O-Acetyl-L-serine + Reduced thioredoxin + thiosulfate(2-) <=> Acetate + L-cysteine + proton + Sulfite + Oxidized thioredoxin  (cytosol)
   Genes: ERR2221339.contigs.RAST.CDS.3101

13. Cysteine Desulfhydrase, EC 4.4.1.1
   L-cysteine + Water => Hydrogen sulfide + Ammonium + Pyruvate  (cytosol)
   Genes: ERR2221339.contigs.RAST.CDS.2066 or ERR2221339.contigs.RAST.CDS.4002

14. cysteine synthase, EC 2.5.1.47
   O-Acetyl-L-serine + Hydrogen sulfide => Acetate + L-cysteine + proton  (cytosol)
   Genes: ERR2221339.contigs.RAST.CDS.3101 or ERR2221339.contigs.RAST.CDS.3092

15. O-Acetyl-L-homoserine succinate-lyase (adding cysteine), EC 2.5.1.48
   O-Acetyl-L-homoserine + L-cysteine => Acetate + L-cystathionine + proton  (cytosol)
   Genes: ERR2221339.contigs.RAST.CDS.367

16. 5 methyltetrahydropteroyltriglutamate homocysteine S methyltransferase, EC 2.1.1.14
   5 Methyltetrahydropteroyltri L glutamate + L-homocysteine => L-methionine + Tetrahydropteroyltri L glutamate  (cytosol)
   Genes: ERR2221339.contigs.RAST.CDS.122

17. O-succinylhomoserine lyase (elimination), reversible, EC 4.2.99.9
   Water + O-Succinyl-L-homoserine <=> 2-Oxobutanoate + proton + Ammonium + Succinate  (cytosol)
   Genes: ERR2221339.contigs.RAST.CDS.367

18. RE3009C
   Phosphoadenosine phosphosulfate + Reduced thioredoxin => 2 proton + adenosine 3,5-bismonophosphate(4-) + Sulfite + Oxidized thioredoxin  (cytosol)
   Genes: unknown gene and ERR2221339.contigs.RAST.CDS.2459

19. Serine acetyltransferase (EC 2.3.1.30)
   Acetyl-CoA + L-serine => O-Acetyl-L-serine + Coenzyme A  (cytosol)
   Genes: ERR2221339.contigs.RAST.CDS.1871

20. 2-keto-4-methylthiobutyrate transamination, EC 2.6.1.5, 2.6.1.57
   2-keto-4-methylthiobutyrate + L-glutamate => 2-Oxoglutarate + L-methionine  (cytosol)
   Genes: ERR2221339.contigs.RAST.CDS.1043

21. L-Serine Ammonia-Lyase Ec:4.3.1.17
   L-serine => Ammonium + Pyruvate  (cytosol)
   Genes: (ERR2221339.contigs.RAST.CDS.4636 or ERR2221339.contigs.RAST.CDS.2228 or ERR2221339.contigs.RAST.CDS.2483 or ERR2221339.contigs.RAST.CDS.3362) and (ERR2221339.contigs.RAST.CDS.3362 or ERR2221339.contigs.RAST.CDS.2483 or ERR2221339.contigs.RAST.CDS.2228 or ERR2221339.contigs.RAST.CDS.4636)

Genes: ERR2221339.contigs.RAST.CDS.122, ERR2221339.contigs.RAST.CDS.4224, ERR2221339.contigs.RAST.CDS.2066, ERR2221339.contigs.RAST.CDS.4002, ERR2221339.contigs.RAST.CDS.3101, ERR2221339.contigs.RAST.CDS.3092, ERR2221339.contigs.RAST.CDS.2842, ERR2221339.contigs.RAST.CDS.391, ERR2221339.contigs.RAST.CDS.2617, ERR2221339.contigs.RAST.CDS.367, ERR2221339.contigs.RAST.CDS.610, ERR2221339.contigs.RAST.CDS.396, ERR2221339.contigs.RAST.CDS.2459, ERR2221339.contigs.RAST.CDS.2383, ERR2221339.contigs.RAST.CDS.1871, ERR2221339.contigs.RAST.CDS.1043, ERR2221339.contigs.RAST.CDS.4636, ERR2221339.contigs.RAST.CDS.2228, ERR2221339.contigs.RAST.CDS.2483, ERR2221339.contigs.RAST.CDS.3362

Subsystem: Methionine and cysteine metabolism